Teichoic acid biosynthesis in Anaerotignum faecicola

Class: Cell wall biogenesis. Proteins placed by automatic annotation (unreviewed entries).

Member: N-acetylglucosaminyldiphosphoundecaprenol N-acetyl-beta-D-mannosaminyltransferase (EC 2.4.1.187). Genes: KGMB03357_22520 (A0A401LGD8)
  UDP-N-acetyl-alpha-D-mannosamine + N-acetyl-alpha-D-glucosaminyl-di-trans,octa-cis-undecaprenyl diphosphate = N-acetyl-beta-D-mannosaminyl-(1->4)-N-acetyl-alpha-D-glucosaminyl di-trans,octa-cis-undecaprenyl diphosphate + UDP + H(+) [RHEA:16053]
